Organism: Brachypodium distachyon
Source: MapMan bin assignment (PLAZA 5.0)

Genes assigned to this bin (2):
- LOC100825412 (vacuolar protein sorting-associated protein 60.1)
- LOC100841033 (vacuolar protein sorting-associated protein 60.2)

MapMan bin: Vesicle trafficking > endocytic trafficking > ESCRT-mediated sorting > ESCRT-III complex > associated component VPS60
Identifier: 22.4.1.3.6
Parent bin: Vesicle trafficking > endocytic trafficking > ESCRT-mediated sorting > ESCRT-III complex
